One subsystem of Gut microbiome atlas model msp_0678, a genome-scale metabolic model of unclassified Ruminococcaceae (metagenomic species pangenome msp_0678): 7 reactions.
The model file names no subsystems; reactions are grouped by the subsystem or pathway that their identifiers have in BiGG, VMH, KEGG or MetaCyc, so a group may be only a fragment of its pathway.

1. L-Fuculose-1-phosphate lactaldehyde-lyase, EC 4.1.2.17
   L-Fuculose1-phosphate <=> Glycerone-phosphate + L-Lactaldehyde  (cytosol)

2. ATP:6-deoxy-L-galactose 1-phosphotransferase, EC 2.7.1.52
   ATP + L-Fucose <=> ADP + L-Fucose 1-phosphate  (cytosol)

3. Protein-N(pai)-phosphohistidine:sugar N(pai)-phosphotransferase, EC 2.7.1.69
   H+ + D-Mannose + Protein N-pros-phosphohistidine => D-mannose-6-phosphate + Protein histidine  (cytosol)

4. Protein-N(pai)-phosphohistidine:sugar N(pai)-phosphotransferase, EC 2.7.1.69
   H+ + D-Mannitol + Protein N-pros-phosphohistidine => D-mannitol-1-phosphate + Protein histidine  (cytosol)

5. Protein-N(pai)-phosphohistidine:sugar N(pai)-phosphotransferase, EC 2.7.1.69
   H+ + D-Fructose + Protein N-pros-phosphohistidine => D-fructose-1-phosphate + Protein histidine  (cytosol)

6. ATP:D-fructose-1-phosphate 6-phosphotransferase, EC 2.7.1.56
   ATP + D-fructose-1-phosphate => ADP + D-fructose-1,6-bisphosphate  (cytosol)

7. D-Fructose 1-phosphate D-glyceraldehyde-3-phosphate-lyase, EC 4.1.2.13
   D-fructose-1-phosphate => Glycerone-phosphate + D-Glyceraldehyde  (cytosol)

Subsystem: Fructose and mannose metabolism